CTP biosynthesis via de novo pathway in Marinobacter pelagius

Class: Pyrimidine metabolism. Proteins placed by automatic annotation (unreviewed entries).

Sub-pathway: UDP from UMP (UMPK route)
Step 1 of 1: UMP kinase (EC 2.7.4.22). Genes: pyrH (SAMN04487961_2614, A0A1I4XJ65)
  UMP + ATP = UDP + ADP [RHEA:24400]

Sub-pathway: CTP from UDP
Step 2 of 2: CTP synthase (glutamine hydrolyzing) (EC 6.3.4.2). Genes: pyrG (SAMN04487961_2191, A0A1I4WCT1)
  UTP + L-glutamine + ATP + H2O = CTP + L-glutamate + ADP + phosphate + 2 H(+) [RHEA:26426]
  UTP + NH4(+) + ATP = CTP + ADP + phosphate + 2 H(+) [RHEA:16597]
  L-glutamine + H2O = L-glutamate + NH4(+) [RHEA:15889]
